Organism: Medioppia subpectinata. Proteins placed by automatic annotation (unreviewed entries).

Other members. Genes: OSB1V03_LOCUS1987 (A0A7R9KE94), OSB1V03_LOCUS3147 (A0A7R9KIT6), OSB1V03_LOCUS9338 (A0A7R9KT25), OSB1V03_LOCUS10570 (A0A7R9KXG4), OSB1V03_LOCUS15262 (A0A7R9L4A1), OSB1V03_LOCUS16538 (A0A7R9L6X8), OSB1V03_LOCUS15821 (A0A7R9L7E4), OSB1V03_LOCUS18868 (A0A7R9LHJ0), OSB1V03_LOCUS18547 (A0A7R9LHV5), OSB1V03_LOCUS20801 (A0A7R9LQT3), OSB1V03_LOCUS23294 (A0A7R9M0R4), OSB1V03_LOCUS1985 (A0A7R9PVL9), OSB1V03_LOCUS9607 (A0A7R9Q2N9)

Pathway: 5-methoxycarbonylmethyl-2-thiouridine-tRNA biosynthesis (trna modification) in Medioppia subpectinata.
